One subsystem of EMBL GEMs Corynebacterium lipophiloflavum DSM 44291, a genome-scale metabolic model of Corynebacterium lipophiloflavum DSM 44291: 14 reactions and 9 genes.
The model file names no subsystems; reactions are grouped by the subsystem or pathway that their identifiers have in BiGG, VMH, KEGG or MetaCyc, so a group may be only a fragment of its pathway.

- Nicotinamide adenine dinucleotide phosphate - reduced + Folate -> 7,8-Dihydrofolate + Nicotinamide adenine dinucleotide phosphate in the cytosol. Folate reductase (EC 1.5.1.3), encoded by WP_006841094.1.
- Glycolaldehyde + H2O + Nicotinamide adenine dinucleotide -> Glycolate + 2 H+ + Nicotinamide adenine dinucleotide - reduced in the cytosol. Glycolaldehyde dehydrogenase (EC 1.2.1.21), no gene assigned.
- Glycine + Nicotinamide adenine dinucleotide + 5,6,7,8-Tetrahydrofolate -> CO2 + 5,10-Methylenetetrahydrofolate + Nicotinamide adenine dinucleotide - reduced + Ammonium in the cytosol. Glycine Cleavage System (EC 2.1.2.10), encoded by WP_006839910.1.
- 5,10-Methylenetetrahydrofolate + Nicotinamide adenine dinucleotide phosphate <-> 5,10-Methenyltetrahydrofolate + Nicotinamide adenine dinucleotide phosphate - reduced in the cytosol. Methylenetetrahydrofolate dehydrogenase (NADP) (EC 1.5.1.5), encoded by WP_006839536.1.
- H2O + 5,10-Methenyltetrahydrofolate <-> 10-Formyltetrahydrofolate + H+ in the cytosol. Methenyltetrahydrofolate cyclohydrolase (EC 3.5.4.9), encoded by WP_006839536.1.
- H2O + 5,10-Methenyltetrahydrofolate -> 5-Formyltetrahydrofolate + H+ in the cytosol. Tetrahydrofolate aminomethyltransferase (EC 2.1.2.10), no gene assigned.
- 5-Formyltetrahydrofolate + H+ -> H2O + 5,10-Methenyltetrahydrofolate in the cytosol. Aminomethyltransferase (EC 2.1.2.10), encoded by WP_006839911.1.
- 5-Formyltetrahydrofolate + ATP -> ADP + 5,10-Methenyltetrahydrofolate + Phosphate in the cytosol. 5 formethyltetrahydrofolate cyclo ligase (EC 6.3.3.2), encoded by WP_083789567.1.
- 5,10-Methylenetetrahydrofolate + Nicotinamide adenine dinucleotide -> 5,10-Methenyltetrahydrofolate + Nicotinamide adenine dinucleotide - reduced in the cytosol. Methylenetetrahydrofolate dehydrogenase  NAD (EC 1.5.1.15), encoded by WP_006839536.1.
- 2 H+ + 5,10-Methylenetetrahydrofolate + Nicotinamide adenine dinucleotide - reduced -> 5-Methyltetrahydrofolate + Nicotinamide adenine dinucleotide in the cytosol. 5,10-methylenetetrahydrofolate reductase (NADH) (EC 1.5.1.20), encoded by WP_040422089.1.
- H+ + 5,10-Methylenetetrahydrofolate + Nicotinamide adenine dinucleotide - reduced -> 5-Methyltetrahydrofolate + Nicotinamide adenine dinucleotide in the cytosol. 5,10-methylenetetrahydrofolate reductase (NADH) (EC 1.5.1.20), encoded by WP_040422089.1.
- 2 H+ + 5,10-Methylenetetrahydrofolate + Nicotinamide adenine dinucleotide phosphate - reduced -> 5-Methyltetrahydrofolate + Nicotinamide adenine dinucleotide phosphate in the cytosol. 5 10 methylenetetrahydrofolatereductase  NADPH (EC 1.5.1.20), encoded by WP_040422089.1.
- ATP + 2 Amino 4 hydroxy 6 hydroxymethyl 7 8 dihydropteridine -> AMP + H+ + 2 Amino 4 hydroxy 6 hydroxymethyl 7 8 dihydropteridine diphosphate in the cytosol. 2-amino-4-hydroxy-6-hydroxymethyldihydropteridine diphosphokinase, encoded by WP_006840573.1.
- 4-Aminobenzoate + 2 Amino 4 hydroxy 6 hydroxymethyl 7 8 dihydropteridine diphosphate -> Dihydropteroate + Diphosphate in the cytosol. Dihydropteroate synthase (EC 2.5.1.15), encoded by WP_006840571.1 or WP_040422975.1.

Subsystem: Folate Metabolism